Folate Metabolism in Geotoga petraea WG14
Subsystem of EMBL GEMs Geotoga petraea WG14, a genome-scale metabolic model of Geotoga petraea WG14. It holds 10 reactions and 8 genes.
The model file names no subsystems; reactions are grouped by the subsystem or pathway that their identifiers have in BiGG, VMH, KEGG or MetaCyc, so a group may be only a fragment of its pathway.

1. Alkaline phosphatase  Dihydroneopterin (AKP1), EC 3.1.3.1
   2-Amino-4-hydroxy-6-(erythro-1,2,3-trihydroxypropyl)dihydropteridine triphosphate + 3 H2O => Dihydroneopterin + 2 H+ + 3 Phosphate  (cytosol)
   Genes: WP_091404053.1 or WP_091404905.1

2. Formimidoyltransferase cyclodeaminase reversible (FTCD), EC 4.3.1.4
   2 H+ + 5forthf c => 5,10-Methenyltetrahydrofolate + Ammonium  (cytosol)

3. Methenyltetrahydrofolate cyclohydrolase (MTHFC), EC 3.5.4.9
   H2O + 5,10-Methenyltetrahydrofolate <=> 10-Formyltetrahydrofolate + H+  (cytosol)
   Genes: WP_091402714.1 or WP_091403342.1

4. Methylenetetrahydrofolate dehydrogenase (NADP) (MTHFD), EC 1.5.1.5
   5,10-Methylenetetrahydrofolate + NADP+ <=> 5,10-Methenyltetrahydrofolate + NADPH  (cytosol)
   Genes: WP_091402714.1

5. Tetrahydrofolate aminomethyltransferase (THFAT), EC 2.1.2.10
   H2O + 5,10-Methenyltetrahydrofolate => 5-Formyltetrahydrofolate + H+  (cytosol)

6. 5 formethyltetrahydrofolate cyclo ligase (FTHFCL), EC 6.3.3.2
   5-Formyltetrahydrofolate + ATP => ADP + 5,10-Methenyltetrahydrofolate + Phosphate  (cytosol)
   Genes: WP_091402430.1

7. 5-Formyltetrahydrofolate (GLUFT), EC 2.1.2.5
   5-Formyltetrahydrofolate + L-Glutamate + H+ => 5,6,7,8-Tetrahydrofolate + N-Formyl-L-glutamate  (cytosol)
   Genes: WP_091403339.1

8. Formate-tetrahydrofolate ligase (FTHFLi), EC 6.3.4.3
   ATP + Formate + 5,6,7,8-Tetrahydrofolate => 10-Formyltetrahydrofolate + ADP + Phosphate  (cytosol)
   Genes: WP_091402712.1

9. Formimidoyltransferase cyclodeaminase (GLUFORT), EC 4.3.1.4
   L-Glutamate + 5forthf c <=> H+ + 5,6,7,8-Tetrahydrofolate + N-Formimidoyl-L-glutamate  (cytosol)
   Genes: WP_091403339.1

10. Glycolaldehyde dehydrogenase (GCALDD), EC 1.2.1.21
   Glycolaldehyde + H2O + NAD+ => Glycolate + 2 H+ + NADH  (cytosol)
   Genes: WP_091403247.1